Organism: Arabidopsis thaliana
Source: MapMan bin assignment (PLAZA 5.0)

S-enantiomer (5):
PMSR3, MSRA5, PMSR1, PMSR4, PMSR2

R-enantiomer (9):
- MSRB3 (methionine sulfoxide reductase B3)
- MSRB7 (methionine sulfoxide reductase B7)
- MSRB6 (methionine sulfoxide reductase B6)
- MSRB4 (methionine sulfoxide reductase B4)
- MSRB8 (methionine sulfoxide reductase B8)
- MSRB2 (methionine sulfoxide reductase B 2)
- MSRB1 (methionine sulfoxide reductase B 1)
- MSRB9 (methionine sulfoxide reductase B9)
- MSRB5 (methionine sulfoxide reductase B5)

MapMan bin: Redox homeostasis > thiol-based redox regulation > methionine sulfoxide reductase activities
Identifier: 10.4.4
Parent bin: Redox homeostasis > thiol-based redox regulation
Child terms with annotated genes: Redox homeostasis > thiol-based redox regulation > methionine sulfoxide reductase activities > methionine S-enantiomer sulfoxide reductase (MsrA) (5); Redox homeostasis > thiol-based redox regulation > methionine sulfoxide reductase activities > methionine R-enantiomer sulfoxide reductase (MsrB) (9)
